# Lysine biosynthesis - Bordetella avium
KEGG pathway bav00300
Organism: Bordetella avium (Prokaryotes > Bacteria > Betaproteobacteria > Bordetella)
Projected from a reference pathway through KEGG orthologs, so not all of it need apply to this organism.
Class: Metabolism > Amino acid metabolism

## Lysine biosynthesis, succinyl-DAP pathway, aspartate => lysine (module M00016, complete in this genome)
1) L-Aspartate => 4-Phospho-L-aspartate. ATP + L-Aspartate <=> ADP + 4-Phospho-L-aspartate (R00480, EC 2.7.2.4). Catalysed by aspartate kinase: ask (BAV2558).
2) 4-Phospho-L-aspartate => L-Aspartate 4-semialdehyde. L-Aspartate 4-semialdehyde + Orthophosphate + NADP+ <=> 4-Phospho-L-aspartate + NADPH + H+ (R02291, EC 1.2.1.11). Catalysed by aspartate-semialdehyde dehydrogenase: asd (BAV2267).
3) L-Aspartate 4-semialdehyde => (2S,4S)-4-Hydroxy-2,3,4,5-tetrahydrodipicolinate. L-Aspartate 4-semialdehyde + Pyruvate <=> (2S,4S)-4-Hydroxy-2,3,4,5-tetrahydrodipicolinate + H2O (R10147, EC 4.3.3.7). Catalysed by 4-hydroxy-tetrahydrodipicolinate synthase: dapA1 (BAV0110), dapA2 (BAV2594), dapA3 (BAV2708), BAV0681.
4) (2S,4S)-4-Hydroxy-2,3,4,5-tetrahydrodipicolinate => 2,3,4,5-Tetrahydrodipicolinate. 2,3,4,5-Tetrahydrodipicolinate + NAD+ + H2O <=> (2S,4S)-4-Hydroxy-2,3,4,5-tetrahydrodipicolinate + NADH + H+ (R04198, EC 1.17.1.8). Catalysed by 4-hydroxy-tetrahydrodipicolinate reductase: dapB (BAV2726). Alternatively: 2,3,4,5-Tetrahydrodipicolinate + NADP+ + H2O <=> (2S,4S)-4-Hydroxy-2,3,4,5-tetrahydrodipicolinate + NADPH + H+ (R04199, EC 1.17.1.8). Catalysed by 4-hydroxy-tetrahydrodipicolinate reductase: dapB.
5) 2,3,4,5-Tetrahydrodipicolinate => N-Succinyl-2-L-amino-6-oxoheptanedioate. Succinyl-CoA + 2,3,4,5-Tetrahydrodipicolinate + H2O <=> CoA + N-Succinyl-2-L-amino-6-oxoheptanedioate (R04365, EC 2.3.1.117). Catalysed by 2,3,4,5-tetrahydropyridine-2,6-dicarboxylate N-succinyltransferase: dapD (BAV1421).
6) N-Succinyl-2-L-amino-6-oxoheptanedioate <=> N-Succinyl-LL-2,6-diaminoheptanedioate. N-Succinyl-LL-2,6-diaminoheptanedioate + 2-Oxoglutarate <=> N-Succinyl-2-L-amino-6-oxoheptanedioate + L-Glutamate (R04475, EC 2.6.1.17). Catalysed by acetylornithine/N-succinyldiaminopimelate aminotransferase: argM (BAV3374), argD (BAV2111); N-succinyldiaminopimelate aminotransferase: dapC (BAV1422).
7) N-Succinyl-LL-2,6-diaminoheptanedioate => LL-2,6-Diaminoheptanedioate. N-Succinyl-LL-2,6-diaminoheptanedioate + H2O <=> Succinate + LL-2,6-Diaminoheptanedioate (R02734, EC 3.5.1.18). Catalysed by succinyl-diaminopimelate desuccinylase: dapE (BAV1420).
8) LL-2,6-Diaminoheptanedioate <=> meso-2,6-Diaminoheptanedioate (R02735, EC 5.1.1.7). Catalysed by diaminopimelate epimerase: dapF (BAV0155).
9) meso-2,6-Diaminoheptanedioate => L-Lysine. meso-2,6-Diaminoheptanedioate <=> L-Lysine + CO2 (R00451, EC 4.1.1.20). Catalysed by diaminopimelate decarboxylase: lysA (BAV0070).

## Further reactions
- 2-Oxoadipate <=> L-2-Aminoadipate. L-2-Aminoadipate + 2-Oxoglutarate <=> 2-Oxoadipate + L-Glutamate (R01939, EC 2.6.1.39). Catalysed by 2-aminoadipate transaminase: BAV0108, BAV0194.
- meso-2,6-Diaminoheptanedioate => UDP-N-acetylmuramoyl-L-alanyl-gamma-D-glutamyl-meso-2,6-diaminopimelate. ATP + UDP-N-acetylmuramoyl-L-alanyl-D-glutamate + meso-2,6-Diaminoheptanedioate <=> ADP + Orthophosphate + UDP-N-acetylmuramoyl-L-alanyl-gamma-D-glutamyl-meso-2,6-diaminopimelate (R02788, EC 6.3.2.13). Catalysed by MurE/MurF fusion protein: murE (BAV2883).
- UDP-N-acetylmuramoyl-L-alanyl-gamma-D-glutamyl-meso-2,6-diaminopimelate => UDP-N-acetylmuramoyl-L-alanyl-D-glutamyl-6-carboxy-L-lysyl-D-alanyl-D-alanine. ATP + UDP-N-acetylmuramoyl-L-alanyl-gamma-D-glutamyl-meso-2,6-diaminopimelate + D-Alanyl-D-alanine <=> ADP + Orthophosphate + UDP-N-acetylmuramoyl-L-alanyl-D-glutamyl-6-carboxy-L-lysyl-D-alanyl-D-alanine (R04617, EC 6.3.2.10). Catalysed by MurE/MurF fusion protein: murE.
- L-Homoserine <=> L-Aspartate 4-semialdehyde. L-Homoserine + NAD+ <=> L-Aspartate 4-semialdehyde + NADH + H+ (R01773, EC 1.1.1.3). Catalysed by homoserine dehydrogenase: hom (BAV2163).
- L-Homoserine <=> L-Aspartate 4-semialdehyde. L-Homoserine + NADP+ <=> L-Aspartate 4-semialdehyde + NADPH + H+ (R01775, EC 1.1.1.3). Catalysed by homoserine dehydrogenase: hom.

## Modules complete in this genome
- Lysine biosynthesis, succinyl-DAP pathway, aspartate => lysine (M00016)
